CTP biosynthesis via salvage pathway in Brevibacillus parabrevis

Class: Pyrimidine metabolism. Proteins placed by automatic annotation (unreviewed entries).

Sub-pathway: CTP from cytidine
Step 1 of 3: uridine/cytidine kinase (EC 2.7.1.48). Genes: udk (BPA01_14170, A0A4Y3PET5)
  cytidine + ATP = CMP + ADP + H(+) [RHEA:24674]
  uridine + ATP = UMP + ADP + H(+) [RHEA:16825]
